H2bc14
Organism: Mus musculus (translated from human by orthology)
Identifier: P10854
Protein name: Histone H2B type 1-M

Regulation collected from pathway and interaction resources:
1. Akt1 (RAC-alpha serine/threonine-protein kinase) acts on H2bc14 [HPRD, PhosphoPoint, PhosphoSite; PMID 9973250, 23882029, 24522204]
2. Msl1 (Male-specific lethal 1 homolog) inhibits H2bc14 [HINT, SIGNOR; PMID 24837678, 35271311, 21726816]
3. Msl2 (E3 ubiquitin-protein ligase MSL2) inhibits H2bc14 [HINT, SIGNOR; PMID 21726816, 24837678, 35271311]
4. Hdac2 activates H2bc14 [HINT, Wang; PMID 12626569, 35271311]
5. Stk4 (Serine/threonine-protein kinase 4) acts on H2bc14 [BioGRID, HINT, dbPTM; PMID 12757711, 21572393]
6. Aurkb (Aurora kinase B) acts on H2bc14 [PhosphoSite; PMID 22267324]
7. Dyrk2 (Dual specificity tyrosine-phosphorylation-regulated kinase 2) acts on H2bc14 [HPRD, PhosphoPoint; PMID 9748265]
8. Irf1 (Interferon regulatory factor 1) activates H2bc14 [SPIKE; PMID 19129219]
9. Signalling regulators without a cited paper, each activates H2bc14: Hdac1, Hdac10, Hdac11, Hdac3, Hdac4, Hdac5, Hdac6, Hdac7, Hdac8, Hdac9, Mapk8, Paf1 [Wang]
10. Signalling regulators without a cited paper, each acts on H2bc14: Prkaca, Prkx [PhosphoSite, phosphoELM]
11. Pou2f1 regulates transcription of H2bc14 [FANTOM4, JASPAR, ReMap, RegNetwork, TRED, TRRUST, DoRothEA confidence B; PMID 10064132, 2007132]
12. Ar (Androgen receptor) regulates transcription of H2bc14 [DoRothEA-reviews, HTRIdb, DoRothEA confidence A; PMID 20610535]
13. Foxp3 (Forkhead box protein P3) regulates transcription of H2bc14 [HTRIdb; PMID 20554955]
14. Myc (Myc proto-oncogene protein) induces transcription of H2bc14 [HTRI, HTRIdb, RegNetwork, TRED, DoRothEA confidence D; PMID 12747840]
15. Transcription factors without a cited paper, each regulates transcription of H2bc14: E2f4 [PAZAR, RegNetwork, TRED, DoRothEA confidence A]
16. Phosphorylation at Ser15 by Stk4 [dbPTM; PMID 12757711]; Prkaca [phosphoELM]; Prkx [phosphoELM]
17. Phosphorylation at Ser33 by Prkaca [PhosphoSite, phosphoELM]; Prkx [PhosphoSite, phosphoELM]
18. Monoubiquitination at Lys35 by Msl1 [SIGNOR; PMID 21726816]; Msl3 [SIGNOR; PMID 21726816]; Msl2 [SIGNOR; PMID 21726816]; Kat8 [SIGNOR; PMID 21726816]
19. Phosphorylation at Ser37 by Prkaca [PhosphoSite, phosphoELM]; Prkx [PhosphoSite, phosphoELM]; Akt1 [PhosphoSite]
20. Phosphorylation at Ser79 by Aurkb [PhosphoSite]
21. Phosphorylation at Tyr84 by Aurkb [PhosphoSite]
22. Binding partners, no direction known: Brd7 [HINT, HPRD; PMID 12489984, 35271311]; H2ac1 [HINT, Wang; PMID 24526689, 35271311, 37327775, 38267599]; H2ac12 [HINT, Wang; PMID 24526689, 35271311, 37327775, 38267599]; H2ac20 [HINT, Wang; PMID 24526689, 35271311, 37327775, 38267599]; H2ac21 [HINT, Wang; PMID 24526689, 35271311, 37327775, 38267599]; H2ac25 [HINT, Wang; PMID 24526689, 35271311, 37327775, 38267599]; H2ac4 [HINT, Wang; PMID 24526689, 35271311, 37327775, 38267599]; H2aj [HINT, Wang; PMID 24526689, 35271311, 37327775, 38267599]; H2ax [HINT, Wang; PMID 24526689, 35271311, 37327775, 38267599]; H4c1; H4c2; H4c3; H4c4; H4c6; H4c8; H4c9; H4c11; H4c12; Hist1h4m; H4c14; H4c16 [HINT, Wang; PMID 14578449, 33073403, 33463726, 35271311, 36991118, 37327775, 38267599, 38478295]; Hira [Lit-BM-17, MPPI; PMID 9710638]; Hist1h2af [HINT, Wang; PMID 24526689, 35271311, 37327775, 38267599]; Hist2h2aa1; Hist2h2aa2 [HINT, Wang; PMID 24526689, 35271311, 37327775, 38267599]; Kpna1 [HPRD, SPIKE; PMID 11824786, 16713569]; Map4k4 [SPIKE; PMID 20936779]; Mecp2 [BioGRID, HINT; PMID 21278419, 35271311]; Nap1l4 [HINT, HPRD; PMID 35271311, 9325046]; Rad51b [HPRD, SPIKE; PMID 14595808]; Rcc1 [HINT, HPRD; PMID 20347844, 35271311, 11375490]; Sap30 [HINT, HPRD; PMID 19015240, 9651585]; Tbl1xr1 [HINT, HPRD; PMID 12628926, 15601853]; Tcf20 [BioGRID, HINT; PMID 22081970, 35271311]